# Arginine and proline metabolism - Candidatus Protofrankia datiscae
KEGG pathway fsy00330
Organism: Candidatus Protofrankia datiscae (Prokaryotes > Bacteria > Actinomycetota > Protofrankia)
The steps and any description are KEGG's general ones. This genome's genes are matched to them by orthology.
Class: Metabolism > Amino acid metabolism

[Proline biosynthesis, glutamate => proline (module M00015, complete in this genome)]
1. L-Glutamate => L-Glutamyl 5-phosphate. ATP + L-Glutamate <=> ADP + L-Glutamyl 5-phosphate (R00239, EC 2.7.2.11). Catalysed by glutamate 5-kinase: FsymDg_1536.
2. L-Glutamyl 5-phosphate => L-Glutamate 5-semialdehyde. L-Glutamate 5-semialdehyde + Orthophosphate + NADP+ <=> L-Glutamyl 5-phosphate + NADPH + H+ (R03313, EC 1.2.1.41). Catalysed by glutamate-5-semialdehyde dehydrogenase: FsymDg_1539.
3. L-Glutamate 5-semialdehyde <=> (S)-1-Pyrroline-5-carboxylate. L-Glutamate 5-semialdehyde <=> (S)-1-Pyrroline-5-carboxylate + H2O (R03314). Non-enzymatic.
4. (S)-1-Pyrroline-5-carboxylate <=> L-Proline. L-Proline + NADP+ <=> (S)-1-Pyrroline-5-carboxylate + NADPH + H+ (R01251, EC 1.5.1.2). Catalysed by pyrroline-5-carboxylate reductase: FsymDg_4061.

[Proline degradation, proline => glutamate (module M00970, complete in this genome)]
1. L-Proline => (S)-1-Pyrroline-5-carboxylate. L-Proline + Quinone <=> (S)-1-Pyrroline-5-carboxylate + Hydroquinone (R01253, EC 1.5.5.2). Catalysed by proline dehydrogenase: FsymDg_4062.
2. (S)-1-Pyrroline-5-carboxylate <=> L-Glutamate 5-semialdehyde. L-Glutamate 5-semialdehyde <=> (S)-1-Pyrroline-5-carboxylate + H2O (R03314). Non-enzymatic.
3. L-Glutamate 5-semialdehyde => L-Glutamate. L-Glutamate 5-semialdehyde + NADP+ + H2O <=> L-Glutamate + NADPH + H+ (R13148, EC 1.2.1.88). Catalysed by 1-pyrroline-5-carboxylate dehydrogenase: FsymDg_1118.

[Further reactions]
- Agmatine => Putrescine. Agmatine + H2O <=> Putrescine + Urea (R01157, EC 3.5.3.11). Catalysed by agmatinase: FsymDg_1222, FsymDg_3870.
- N4-Acetylaminobutanal => 4-Acetamidobutanoate. N4-Acetylaminobutanal + NAD+ + H2O <=> 4-Acetamidobutanoate + NADH + H+ (R05050, EC 1.2.1.3). Catalysed by aldehyde dehydrogenase (NAD+): FsymDg_1887, FsymDg_2027.
- (S)-1-Pyrroline-5-carboxylate <=> L-Proline. L-Proline + NAD+ <=> (S)-1-Pyrroline-5-carboxylate + NADH + H+ (R01248, EC 1.5.1.2). Catalysed by pyrroline-5-carboxylate reductase: FsymDg_4061.
- L-Arginine => L-Ornithine. L-Arginine + 2 H2O <=> L-Ornithine + CO2 + 2 Ammonia (R13308, EC 3.5.3.27). Catalysed by arginine dihydrolase: FsymDg_2616.
- 4-Aminobutyraldehyde => 4-Aminobutanoate. 4-Aminobutyraldehyde + NADP+ + H2O <=> 4-Aminobutanoate + NADPH + H+ (R01986, EC 1.2.1.3). Catalysed by aldehyde dehydrogenase (NAD+): FsymDg_1887, FsymDg_2027.
- 4-Aminobutyraldehyde => 4-Aminobutanoate. 4-Aminobutyraldehyde + NAD+ + H2O <=> 4-Aminobutanoate + NADH + H+ (R02549, EC 1.2.1.3). Catalysed by aldehyde dehydrogenase (NAD+): FsymDg_1887, FsymDg_2027.
- N-Methylhydantoin <=> N-Carbamoylsarcosine. ATP + N-Methylhydantoin + 2 H2O <=> ADP + Orthophosphate + N-Carbamoylsarcosine (R03187, EC 3.5.2.14). Catalysed by N-methylhydantoinase A: FsymDg_0990; N-methylhydantoinase B: FsymDg_4129.
- L-Glutamate 5-semialdehyde => L-Glutamate. L-Glutamate 5-semialdehyde + NAD+ + H2O <=> L-Glutamate + NADH + H+ (R00245, EC 1.2.1.88). Catalysed by 1-pyrroline-5-carboxylate dehydrogenase: FsymDg_1118.
- (S)-1-Pyrroline-5-carboxylate => L-Glutamate. (S)-1-Pyrroline-5-carboxylate + NAD+ + 2 H2O <=> L-Glutamate + NADH + H+ (R00707, EC 1.2.1.88). Catalysed by 1-pyrroline-5-carboxylate dehydrogenase: FsymDg_1118.
- L-1-Pyrroline-3-hydroxy-5-carboxylate => Hydroxyproline. Hydroxyproline + NAD+ <=> L-1-Pyrroline-3-hydroxy-5-carboxylate + NADH + H+ (R03291, EC 1.5.1.2). Catalysed by pyrroline-5-carboxylate reductase: FsymDg_4061.
- L-1-Pyrroline-3-hydroxy-5-carboxylate => Hydroxyproline. Hydroxyproline + NADP+ <=> L-1-Pyrroline-3-hydroxy-5-carboxylate + NADPH + H+ (R03293, EC 1.5.1.2). Catalysed by pyrroline-5-carboxylate reductase: FsymDg_4061.
- L-4-Hydroxyglutamate semialdehyde => L-erythro-4-Hydroxyglutamate. L-erythro-4-Hydroxyglutamate + NADH + H+ <=> L-4-Hydroxyglutamate semialdehyde + NAD+ + H2O (R05051, EC 1.2.1.88). Catalysed by 1-pyrroline-5-carboxylate dehydrogenase: FsymDg_1118.
- L-erythro-4-Hydroxyglutamate => (4R)-4-Hydroxy-2-oxoglutarate. L-erythro-4-Hydroxyglutamate + 2-Oxoglutarate <=> (4R)-4-Hydroxy-2-oxoglutarate + L-Glutamate (R05052, EC 2.6.1.1). Catalysed by aspartate aminotransferase: FsymDg_3978.
- L-1-Pyrroline-3-hydroxy-5-carboxylate => L-erythro-4-Hydroxyglutamate. L-1-Pyrroline-3-hydroxy-5-carboxylate + NAD+ + 2 H2O <=> L-erythro-4-Hydroxyglutamate + NADH + H+ (R04444, EC 1.2.1.88). Catalysed by 1-pyrroline-5-carboxylate dehydrogenase: FsymDg_1118.
- L-1-Pyrroline-3-hydroxy-5-carboxylate => L-erythro-4-Hydroxyglutamate. L-1-Pyrroline-3-hydroxy-5-carboxylate + NADP+ + 2 H2O <=> L-erythro-4-Hydroxyglutamate + NADPH + H+ (R04445, EC 1.2.1.88). Catalysed by 1-pyrroline-5-carboxylate dehydrogenase: FsymDg_1118.

[Other genes on the map]
- FsymDg_3152: LOR/SDH bifunctional protein conserved domain protein [K28013; EC 4.3.1.12]

[Modules complete in this genome]
- Proline biosynthesis, glutamate => proline (M00015)
- Proline degradation, proline => glutamate (M00970)
